Pathway: Amino sugar and nucleotide sugar metabolism - Gymnodinialimonas sp. 57CJ19
KEGG pathway gyj00520
Organism: Gymnodinialimonas sp. 57CJ19 (Prokaryotes > Bacteria > Alphaproteobacteria > Gymnodinialimonas)
Genes are placed on KEGG's reference pathway by orthology. The organism may not use every step.
Class: Metabolism > Glycan biosynthesis and metabolism

[UDP-MurNAc biosynthesis, Fru-6P => UDP-MurNAc (module M00995, complete in this genome)]
(1) D-Fructose 6-phosphate => D-Glucosamine 6-phosphate. L-Glutamine + D-Fructose 6-phosphate <=> L-Glutamate + D-Glucosamine 6-phosphate (R00768, EC 2.6.1.16). Catalysed by glutamine---fructose-6-phosphate transaminase (isomerizing): glmS (AADW23_09500).
(2) D-Glucosamine 6-phosphate <=> alpha-D-Glucosamine 1-phosphate. alpha-D-Glucosamine 1-phosphate <=> D-Glucosamine 6-phosphate (R02060, EC 5.4.2.10). Catalysed by phosphoglucosamine mutase: glmM (AADW23_15725).
(3) alpha-D-Glucosamine 1-phosphate => N-Acetyl-alpha-D-glucosamine 1-phosphate. Acetyl-CoA + alpha-D-Glucosamine 1-phosphate <=> CoA + N-Acetyl-alpha-D-glucosamine 1-phosphate (R05332, EC 2.3.1.157). Catalysed by bifunctional UDP-N-acetylglucosamine pyrophosphorylase / glucosamine-1-phosphate N-acetyltransferase: glmU (AADW23_09505).
(4) N-Acetyl-alpha-D-glucosamine 1-phosphate => UDP-N-acetyl-alpha-D-glucosamine. UTP + N-Acetyl-alpha-D-glucosamine 1-phosphate <=> Diphosphate + UDP-N-acetyl-alpha-D-glucosamine (R00416, EC 2.7.7.23). Catalysed by bifunctional UDP-N-acetylglucosamine pyrophosphorylase / glucosamine-1-phosphate N-acetyltransferase: glmU.
(5) UDP-N-acetyl-alpha-D-glucosamine => UDP-N-acetyl-3-(1-carboxyvinyl)-D-glucosamine. Phosphoenolpyruvate + UDP-N-acetyl-alpha-D-glucosamine <=> UDP-N-acetyl-3-(1-carboxyvinyl)-D-glucosamine + Orthophosphate (R00660, EC 2.5.1.7). Catalysed by UDP-N-acetylglucosamine 1-carboxyvinyltransferase: murA (AADW23_10570).
(6) UDP-N-acetyl-3-(1-carboxyvinyl)-D-glucosamine => UDP-N-acetylmuramate. UDP-N-acetylmuramate + NAD+ <=> UDP-N-acetyl-3-(1-carboxyvinyl)-D-glucosamine + NADH + H+ (R03191, EC 1.3.1.98). Catalysed by UDP-N-acetylmuramate dehydrogenase: murB (AADW23_15885). Alternatively: UDP-N-acetylmuramate + NADP+ <=> UDP-N-acetyl-3-(1-carboxyvinyl)-D-glucosamine + NADPH + H+ (R03192, EC 1.3.1.98). Catalysed by UDP-N-acetylmuramate dehydrogenase: murB.

[UDP-Glc biosynthesis, Glc => UDP-Glc (module M00549, complete in this genome)]
(1) alpha-D-Glucose => alpha-D-Glucose 6-phosphate. ATP + alpha-D-Glucose <=> ADP + alpha-D-Glucose 6-phosphate (R01786, EC 2.7.1.2). Catalysed by glucokinase: AADW23_15085.
(2) alpha-D-Glucose 6-phosphate <=> D-Glucose 1-phosphate. D-Glucose 1-phosphate <=> alpha-D-Glucose 6-phosphate (R00959, EC 5.4.2.2). Catalysed by phosphoglucomutase: AADW23_09820.
(3) D-Glucose 1-phosphate <=> UDP-glucose. UTP + D-Glucose 1-phosphate <=> Diphosphate + UDP-glucose (R00289, EC 2.7.7.9). Catalysed by UTP--glucose-1-phosphate uridylyltransferase: galU (AADW23_03715).

[GDP-Man biosynthesis, Fru-6P => GDP-Man (module M01000, complete in this genome)]
(1) D-Fructose 6-phosphate <=> D-Mannose 6-phosphate. D-Mannose 6-phosphate <=> D-Fructose 6-phosphate (R00772, EC 5.3.1.8). Catalysed by mannose-1-phosphate guanylyltransferase / mannose-6-phosphate isomerase: AADW23_17030.
(2) D-Mannose 6-phosphate <=> D-Mannose 1-phosphate (R01818, EC 5.4.2.8). Catalysed by phosphomannomutase: AADW23_17035.
(3) D-Mannose 1-phosphate <=> GDP-mannose. GTP + D-Mannose 1-phosphate <=> Diphosphate + GDP-mannose (R00885, EC 2.7.7.13). Catalysed by mannose-1-phosphate guanylyltransferase / mannose-6-phosphate isomerase: AADW23_17030.

[UDP-GlcA/GalA biosynthesis, UDP-Glc => UDP-GlcA => UDP-GalA (module M00999, complete in this genome)]
(1) UDP-glucose => UDP-glucuronate. UDP-glucose + H2O + 2 NAD+ <=> UDP-glucuronate + 2 NADH + 2 H+ (R00286, EC 1.1.1.22). Catalysed by UDPglucose 6-dehydrogenase: AADW23_03285.
(2) UDP-glucuronate <=> UDP-D-galacturonate (R01385, EC 5.1.3.6). Catalysed by UDP-glucuronate 4-epimerase: AADW23_03290.

[UDP-MurNAc biosynthesis, anhMurNAc => UDP-MurNAc (module M00996, partly present)]
(1) 1,6-Anhydro-N-acetyl-beta-muramate => N-Acetylmuramic acid 6-phosphate. ATP + 1,6-Anhydro-N-acetyl-beta-muramate + H2O <=> ADP + N-Acetylmuramic acid 6-phosphate (R12755, EC 2.7.1.170). Catalysed by anhydro-N-acetylmuramic acid kinase: AADW23_01430, AADW23_11660.
(2) N-Acetylmuramic acid 6-phosphate => N-Acetylmuramate. Reaction R11785. No gene is listed for this step.
(3) N-Acetylmuramate => N-Acetylmuramic acid alpha-1-phosphate. N-Acetylmuramate + ATP <=> N-Acetylmuramic acid alpha-1-phosphate + ADP (R11024, EC 2.7.1.221). Catalysed by N-acetylmuramate 1-kinase: AADW23_02710.
(4) N-Acetylmuramic acid alpha-1-phosphate => UDP-N-acetylmuramate. N-Acetylmuramic acid alpha-1-phosphate + UTP <=> UDP-N-acetylmuramate + Diphosphate (R11025, EC 2.7.7.99). Catalysed by N-acetyl-alpha-D-muramate 1-phosphate uridylyltransferase: AADW23_02715.

[Further reactions]
- UDP-glucose <=> UDP-alpha-D-galactose (R00291, EC 5.1.3.2). Catalysed by UDP-glucose 4-epimerase: AADW23_00595, galE (AADW23_03295).
- D-Glucosamine 6-phosphate => D-Fructose 6-phosphate. D-Glucosamine 6-phosphate + H2O <=> D-Fructose 6-phosphate + Ammonia (R00765, EC 3.5.99.6). Catalysed by glucosamine-6-phosphate deaminase: nagB (AADW23_06620), nagB (AADW23_17955).
- UDP-N-acetyl-alpha-D-glucosamine <=> UDP-N-acetyl-D-mannosamine (R00420, EC 5.1.3.14). Catalysed by UDP-N-acetylglucosamine 2-epimerase (non-hydrolysing): wecB (AADW23_04120).
- N-Acetyl-D-mannosamine => N-Acetyl-D-mannosamine 6-phosphate. ATP + N-Acetyl-D-mannosamine <=> ADP + N-Acetyl-D-mannosamine 6-phosphate (R02705, EC 2.7.1.60). Catalysed by N-acylmannosamine kinase: AADW23_17960; N-acetylmannosamine-6-phosphate 2-epimerase / N-acetylmannosamine kinase: AADW23_10315.
- N-Acetyl-D-mannosamine 6-phosphate <=> N-Acetyl-D-glucosamine 6-phosphate. N-Acetyl-D-glucosamine 6-phosphate <=> N-Acetyl-D-mannosamine 6-phosphate (R02087, EC 5.1.3.9). Catalysed by N-acylglucosamine-6-phosphate 2-epimerase: AADW23_17965; N-acetylmannosamine-6-phosphate 2-epimerase / N-acetylmannosamine kinase: AADW23_10315.
- N-Acetyl-D-glucosamine 6-phosphate => D-Glucosamine 6-phosphate. N-Acetyl-D-glucosamine 6-phosphate + H2O <=> D-Glucosamine 6-phosphate + Acetate (R02059, EC 3.5.1.25). Catalysed by N-acetylglucosamine-6-phosphate deacetylase: nagA (AADW23_06625), AADW23_10335, nagA (AADW23_17950).
- N-Acetyl-D-glucosamine => N-Acetyl-alpha-D-glucosamine 1-phosphate. N-Acetyl-D-glucosamine + ATP <=> N-Acetyl-alpha-D-glucosamine 1-phosphate + ADP (R08968, EC 2.7.1.162, 2.7.1.-). Catalysed by N-acetylmuramate 1-kinase: AADW23_02710.
- D-Glucosamine => D-Glucosamine 6-phosphate. ATP + D-Glucosamine <=> ADP + D-Glucosamine 6-phosphate (R01961, EC 2.7.1.8). Catalysed by glucosamine kinase: AADW23_17205.
- Chitobiose => N-Acetyl-D-glucosamine. Chitobiose + H2O <=> 2 N-Acetyl-D-glucosamine (R00022, EC 3.2.1.52). Catalysed by beta-N-acetylhexosaminidase: AADW23_16635.
- N-Acetylmuramic acid 6-phosphate <=> N-Acetyl-D-glucosamine 6-phosphate. (R)-Lactate + N-Acetyl-D-glucosamine 6-phosphate <=> N-Acetylmuramic acid 6-phosphate + H2O (R08555, EC 4.2.1.126). Catalysed by N-acetylmuramic acid 6-phosphate etherase: murQ (AADW23_01400).
- alpha-D-Glucose 6-phosphate <=> beta-D-Fructose 6-phosphate (R02740, EC 5.3.1.9). Catalysed by glucose-6-phosphate isomerase: pgi (AADW23_14965).
- alpha-D-Glucose 6-phosphate <=> D-Fructose 6-phosphate (R13199, EC 5.3.1.9). Catalysed by glucose-6-phosphate isomerase: pgi.
- D-Glucose 1-phosphate <=> ADP-glucose. ATP + D-Glucose 1-phosphate <=> Diphosphate + ADP-glucose (R00948, EC 2.7.7.27). Catalysed by glucose-1-phosphate adenylyltransferase: glgC (AADW23_09835).
- D-Glucose 1-phosphate => dTDP-glucose. dTTP + D-Glucose 1-phosphate <=> Diphosphate + dTDP-glucose (R02328, EC 2.7.7.24). Catalysed by glucose-1-phosphate thymidylyltransferase: rfbA (AADW23_01625).
- D-Mannose => D-Mannose 6-phosphate. Protein N(pi)-phospho-L-histidine + D-Mannose <=> Protein histidine + D-Mannose 6-phosphate (R02630, EC 2.7.1.191). Catalysed by mannose PTS system EIIA component: AADW23_05360.
- D-Fructose => D-Fructose 6-phosphate. ATP + D-Fructose <=> ADP + D-Fructose 6-phosphate (R00760, EC 2.7.1.4). Catalysed by fructokinase: AADW23_15510.

[Modules complete in this genome]
- UDP-Glc biosynthesis, Glc => UDP-Glc (M00549)
- UDP-GlcNAc biosynthesis, prokaryotes, Fru-6P => UDP-GlcNAc (M00909)
- UDP-MurNAc biosynthesis, Fru-6P => UDP-MurNAc (M00995)
- UDP-GlcA/GalA biosynthesis, UDP-Glc => UDP-GlcA => UDP-GalA (M00999)
- GDP-Man biosynthesis, Fru-6P => GDP-Man (M01000)
